Clusters of the STRING functional association network
Organism: Helianthus annuus

Mixed, incl. Glutathione catabolic process, and Peptidase M1, alanyl aminopeptidase, C-terminal: GSH1, A0A251STV5, A0A251SV21, A0A251TKK6, OXP1, AMPL2, A0A251TT89, A0A251UEY4, AMPL2-2, A0A251V8W6, PSA, A0A251VCR9
Peptidase M1, alanyl aminopeptidase, C-terminal, and Peptidase M17, leucine aminopeptidase: A0A251SV21, AMPL2, A0A251TT89, AMPL2-2, PSA, A0A251VCR9
Mixed, incl. Ammonium transmembrane transport, and Response to nitrate: CCD4-L, NRT1.7, A0A251RSK2, A0A251RT79, A0A251RV03, A0A251S0X3, CNX2, AMT12, A0A251S410, A0A251S7C5, A0A251SAE5, NIA, A0A251SGE0, ATNRT2.7, A0A251SNR3, NRT1.1, ATNRT2.4, A0A251SR04, A0A251SRJ5, A0A251SXI8, ATNRT2.5, A0A251T9G2, A0A251TCH7, A0A251TD83, A0A251TDN1, ATNRT2:1, NLA, A0A251TM54, A0A251TMH6, A0A251TNB3, A0A251TS40, AMT31, A0A251TUQ6, NIA-2, ATAMT2, AMT13, A0A251UCJ5, NLP7, A0A251UE42, CNX3, A0A251UJP3, B73, A0A251UPE0, CNX5, A0A251UYJ9, A0A251UZV3, A0A251V152, A0A251V2X3, NIR, A0A251V5C6, SWEET16, A0A251V842, A0A251VGK5, AMT11, A0A251VPC5, ATNRT2.3, A0A251VQS1, ATNRT2.6, A0A251VRT5, ham75
Nitrate transporter, and Molybdenum cofactor biosynthesis: NRT1.7, A0A251RV03, CNX2, A0A251SAE5, NIA, A0A251SGE0, ATNRT2.7, A0A251SNR3, ATNRT2.4, A0A251SR04, ATNRT2.5, A0A251TCH7, A0A251TD83, A0A251TDN1, ATNRT2:1, A0A251TMH6, A0A251TNB3, A0A251TS40, NIA-2, A0A251UCJ5, A0A251UE42, CNX3, A0A251UJP3, B73, CNX5, A0A251UYJ9, A0A251V152, NIR, A0A251V5C6, A0A251VGK5, A0A251VPC5, ATNRT2.3, A0A251VQS1, ATNRT2.6, A0A251VRT5
Nitrate transporter, and Molybdenum cofactor biosynthesis: NRT1.7, CNX2, NIA, A0A251SGE0, ATNRT2.7, A0A251SNR3, ATNRT2.4, A0A251SR04, ATNRT2.5, A0A251TCH7, A0A251TD83, ATNRT2:1, A0A251TMH6, A0A251TNB3, A0A251TS40, NIA-2, A0A251UCJ5, A0A251UE42, CNX3, A0A251UJP3, B73, CNX5, A0A251UYJ9, NIR, A0A251V5C6, A0A251VPC5, ATNRT2.3, A0A251VQS1, ATNRT2.6, A0A251VRT5
L28p-like, and Ribosomal protein S16: A0A251S0F4, A0A251SJ80, A0A251SYD9, A0A251U050, A0A251VSK7
Molybdenum cofactor biosynthesis, and Nitrate transporter: NRT1.7, CNX2, NIA, A0A251SGE0, ATNRT2.7, A0A251SNR3, ATNRT2.4, A0A251SR04, ATNRT2.5, A0A251TNB3, A0A251TS40, NIA-2, A0A251UCJ5, A0A251UE42, CNX3, A0A251UJP3, B73, CNX5, A0A251UYJ9, NIR, A0A251V5C6, ATNRT2.3, ATNRT2.6, A0A251VRT5
Molybdenum cofactor biosynthesis, and Cyclic pyranopterin monophosphate synthase activity: CNX2, A0A251SGE0, A0A251TNB3, A0A251TS40, A0A251UE42, CNX3, A0A251UJP3, B73, CNX5, A0A251V5C6, A0A251VRT5
Cyclic pyranopterin monophosphate synthase activity, and Molybdenum cofactor biosynthesis: CNX2, A0A251TNB3, CNX3, A0A251UJP3, B73
Nitrate transporter, and Nitrate reductase (NADH) activity: NRT1.7, NIA, ATNRT2.7, ATNRT2.4, A0A251SR04, ATNRT2.5, NIA-2, NIR, ATNRT2.3, ATNRT2.6
Nitrate reductase (NADH) activity, and Ferredoxin-nitrite reductase activity: NIA, ATNRT2.7, ATNRT2.4, NIA-2, NIR
Ammonium/urea transporter, and Terpene catabolic process: CCD4-L, A0A251RSK2, A0A251RT79, A0A251S0X3, AMT12, A0A251S410, A0A251S7C5, NRT1.1, A0A251SRJ5, A0A251SXI8, A0A251T9G2, NLA, A0A251TM54, AMT31, A0A251TUQ6, ATAMT2, AMT13, NLP7, A0A251UPE0, A0A251UZV3, A0A251V2X3, SWEET16, A0A251V842, AMT11, ham75
Ammonium/urea transporter, and Terpene catabolic process: CCD4-L, A0A251RSK2, A0A251RT79, A0A251S0X3, A0A251S410, NRT1.1, A0A251SRJ5, A0A251T9G2, A0A251TM54, AMT31, A0A251TUQ6, ATAMT2, AMT13, NLP7, A0A251UPE0, A0A251UZV3, A0A251V2X3, SWEET16, A0A251V842, AMT11
Ammonium/urea transporter, and Terpene catabolic process: CCD4-L, A0A251RSK2, A0A251RT79, A0A251S410, A0A251TM54, AMT31, A0A251TUQ6, A0A251UPE0, A0A251UZV3, A0A251V2X3, A0A251V842
Ammonium/urea transporter, and Terpene catabolic process: CCD4-L, A0A251RSK2, A0A251S410, AMT31, A0A251UPE0, A0A251V842
Ammonia transport, and Protein NLP, PB1 domain: NRT1.1, ATAMT2, AMT13, NLP7, AMT11
Essential protein Yae1, N terminal, and Formiminotransferase, N-terminal subdomain: A0A251RKI5, A0A251RKS1, A0A251RKW3, A0A251RMY3, A0A251RRU6, A0A251S952, A0A251SPN3, ORAV1, A0A251TZZ8, A0A251U3Y9, A0A251UG28
Essential protein Yae1, N terminal: A0A251S952, A0A251SPN3, ORAV1, A0A251TZZ8, A0A251UG28
Glutathione metabolism: GSTU1, GSTth1, ATGSTU11, GST30, A0A251RZV3, A0A251S434, ATGSTF9, DHAR3, A0A251SJ05, A0A251SLT8, A0A251SP47, A0A251SPW7, A0A251SQQ1, GSTL1, A0A251ST54, A0A251SYS4, GGT3, A0A251TD01, A0A251TEC1, GSHRP, ATGPX4, A0A251THQ5, ATGSTU21, A0A251THV3, A0A251TM95, A0A251TQ72, DHAR2, A0A251U8Z2, A0A251UAK2, A0A251UAV5, A0A251UBB3, GPX4, GST23, A0A251UI17, A0A251UI46, A0A251UIW3, A0A251UJK0, A0A251UY72, A0A251UZX0, A0A251V0B6, A0A251V0D0, A0A251V0D8, A0A251V254, A0A251V270, GSTF, GSTX1, GGT1, A0A251VA19, GPX1, GPX1-2, ATGSTU4, A0A251VJV0, A0A251VKQ9, ATGSTF11, GSHRC, A0A251VR14
Glutathione metabolism: GSTU1, GSTth1, ATGSTU11, GST30, A0A251S434, ATGSTF9, DHAR3, A0A251SJ05, A0A251SLT8, A0A251SP47, A0A251SPW7, A0A251SQQ1, GSTL1, A0A251ST54, A0A251SYS4, GGT3, A0A251TD01, A0A251TEC1, GSHRP, ATGPX4, A0A251THQ5, ATGSTU21, A0A251THV3, A0A251TM95, A0A251TQ72, DHAR2, A0A251U8Z2, A0A251UAK2, A0A251UAV5, A0A251UBB3, GPX4, GST23, A0A251UI46, A0A251UJK0, A0A251UY72, A0A251UZX0, A0A251V0B6, A0A251V0D0, A0A251V0D8, A0A251V270, GSTF, GSTX1, GGT1, A0A251VA19, GPX1, GPX1-2, ATGSTU4, A0A251VJV0, ATGSTF11, GSHRC, A0A251VR14
Glutathione metabolism: GSTU1, GSTth1, ATGSTU11, GST30, ATGSTF9, DHAR3, A0A251SJ05, A0A251SLT8, A0A251SP47, A0A251SQQ1, GSTL1, A0A251ST54, A0A251SYS4, GGT3, A0A251TD01, A0A251TEC1, GSHRP, ATGPX4, A0A251THQ5, ATGSTU21, A0A251THV3, A0A251TM95, A0A251TQ72, DHAR2, A0A251U8Z2, A0A251UAV5, A0A251UBB3, GPX4, A0A251UJK0, A0A251UY72, A0A251UZX0, A0A251V0B6, A0A251V0D0, A0A251V0D8, A0A251V270, GSTF, GSTX1, GGT1, A0A251VA19, GPX1, GPX1-2, ATGSTU4, A0A251VJV0, ATGSTF11, GSHRC, A0A251VR14
Glutathione metabolism: GSTU1, GSTth1, ATGSTU11, GST30, ATGSTF9, DHAR3, A0A251SJ05, A0A251SLT8, A0A251SP47, GSTL1, A0A251ST54, A0A251SYS4, GGT3, A0A251TD01, A0A251TEC1, GSHRP, ATGPX4, A0A251THQ5, ATGSTU21, A0A251THV3, A0A251TM95, DHAR2, A0A251U8Z2, A0A251UAV5, A0A251UBB3, GPX4, A0A251UJK0, A0A251UZX0, A0A251V0B6, A0A251V0D0, A0A251V0D8, GSTF, GGT1, A0A251VA19, GPX1, GPX1-2, ATGSTU4, A0A251VJV0, ATGSTF11, GSHRC, A0A251VR14
Glutathione metabolism: GSTU1, GSTth1, ATGSTU11, GST30, ATGSTF9, DHAR3, A0A251SJ05, A0A251SLT8, A0A251SP47, GSTL1, A0A251ST54, A0A251SYS4, GGT3, A0A251TD01, A0A251TEC1, GSHRP, ATGPX4, ATGSTU21, A0A251THV3, A0A251TM95, DHAR2, A0A251U8Z2, A0A251UAV5, A0A251UBB3, GPX4, A0A251UZX0, A0A251V0B6, A0A251V0D0, GSTF, GGT1, A0A251VA19, GPX1, GPX1-2, ATGSTF11, GSHRC, A0A251VR14
Glutathione metabolism: ATGSTU11, GST30, ATGSTF9, DHAR3, A0A251SJ05, A0A251SLT8, GSTL1, A0A251ST54, A0A251SYS4, GGT3, A0A251TD01, GSHRP, ATGPX4, ATGSTU21, A0A251THV3, A0A251TM95, DHAR2, A0A251U8Z2, A0A251UAV5, A0A251UBB3, GPX4, A0A251UZX0, A0A251V0B6, GSTF, GGT1, A0A251VA19, GPX1, GPX1-2, ATGSTF11, GSHRC, A0A251VR14
Glutathione peroxidase active site, and Glutathione metabolism: ATGSTU11, GST30, ATGSTF9, DHAR3, A0A251SJ05, GSTL1, A0A251ST54, A0A251SYS4, GGT3, A0A251TD01, GSHRP, A0A251THV3, A0A251TM95, DHAR2, A0A251U8Z2, A0A251UBB3, GPX4, A0A251UZX0, A0A251V0B6, GGT1, A0A251VA19, GPX1, GPX1-2, ATGSTF11, GSHRC, A0A251VR14
Mixed, incl. Glutathione peroxidase active site, and Glutathione reductase: ATGSTU11, ATGSTF9, DHAR3, A0A251SJ05, GSTL1, GGT3, A0A251TD01, GSHRP, A0A251THV3, A0A251TM95, DHAR2, A0A251U8Z2, A0A251UBB3, GPX4, A0A251UZX0, GGT1, A0A251VA19, GPX1, ATGSTF11, GSHRC, A0A251VR14
Mixed, incl. Glutathione peroxidase active site, and Glutathione reductase: DHAR3, A0A251SJ05, GGT3, A0A251TD01, GSHRP, A0A251TM95, DHAR2, A0A251U8Z2, A0A251UBB3, A0A251UZX0, GGT1, A0A251VA19, GPX1, ATGSTF11, GSHRC, A0A251VR14
Mixed, incl. Glutathione reductase, and Gamma-glutamyltranspeptidase: A0A251SJ05, GGT3, A0A251TD01, GSHRP, A0A251TM95, DHAR2, A0A251U8Z2, A0A251UBB3, GGT1, GSHRC
Gamma-glutamyltranspeptidase, and Glutathione synthase: A0A251SJ05, GGT3, GSHRP, A0A251TM95, GGT1
Mixed, incl. RRF superfamily, and Ribosomal protein L27, conserved site: A0A251RR32, A0A251SGP2, RRFC, A0A251TK85, A0A251TWA9, RK17, A0A251ULP8, A0A251UUG7, RK24, RPL9
Glutathione S-transferase Omega/GSH, and Glutathione S-transferase L1/2/3: A0A251RX58, A0A251SAY9, A0A251UBZ2, A0A251UQB8, ATGSTF6
Mixed, incl. Ribosomal protein L9, and Ribosomal L28 family: A0A251SGP2, A0A251TWA9, RK17, RK24, RPL9
Mixed, incl. Toxin catabolic process, and No apical meristem-associated C-terminal domain: GSTz2, NAATA, A0A251RZ82, A0A251SHM5, A0A251SHV5, A0A251SJB2, A0A251SLV5, A0A251SMT0, A0A251SNF0, GSTT2, A0A251SPG8, A0A251SQ04, A0A251SQA5, A0A251SQD1, A0A251SW50, A0A251SYZ4, AL7A1, GSTZ1, A0A251T7Z7, A0A251TAR2, A0A251TH22, A0A251TIF9, A0A251TJF3, A0A251TZB1, A0A251UAD8, A0A251UC97, A0A251UHZ9, A0A251UIN4, A0A251UIX8, A0A251UYV8, A0A251V191, A0A251V1R9, HGO, A0A251VHU8, A0A251VJ25, A0A251VKX6, A0A251VQ92, A0A251VS66
Mixed, incl. Phenylalanine and tyrosine metabolism, and No apical meristem-associated C-terminal domain: GSTz2, NAATA, A0A251SHM5, A0A251SHV5, A0A251SJB2, A0A251SLV5, A0A251SMT0, A0A251SNF0, GSTT2, A0A251SPG8, A0A251SQ04, A0A251SQA5, A0A251SQD1, A0A251SW50, AL7A1, GSTZ1, A0A251TAR2, A0A251TH22, A0A251TJF3, A0A251TZB1, A0A251UAD8, A0A251UC97, A0A251UHZ9, A0A251UIN4, A0A251UYV8, A0A251V191, A0A251V1R9, HGO, A0A251VJ25, A0A251VKX6, A0A251VQ92, A0A251VS66
Mixed, incl. Phenylalanine and tyrosine metabolism, and Glutathione S-transferase T1/2/3: GSTz2, NAATA, A0A251SHM5, A0A251SHV5, A0A251SJB2, A0A251SLV5, A0A251SMT0, A0A251SNF0, GSTT2, A0A251SQ04, A0A251SQA5, A0A251SQD1, A0A251SW50, AL7A1, GSTZ1, A0A251TAR2, A0A251TH22, A0A251TJF3, A0A251UAD8, A0A251UC97, A0A251V1R9, HGO, A0A251VJ25, A0A251VKX6, A0A251VQ92, A0A251VS66
Mixed, incl. Tyrosine catabolism, and Glutathione S-transferase T1/2/3: GSTz2, NAATA, A0A251SHM5, A0A251SHV5, A0A251SJB2, A0A251SLV5, A0A251SNF0, GSTT2, A0A251SQ04, A0A251SQA5, A0A251SQD1, AL7A1, GSTZ1, A0A251TAR2, A0A251TJF3, A0A251UAD8, A0A251UC97, A0A251V1R9, HGO, A0A251VJ25, A0A251VQ92
Tyrosine catabolism, and Glutathione S-transferase T1/2/3: GSTz2, NAATA, A0A251SHM5, A0A251SHV5, A0A251SJB2, A0A251SLV5, GSTT2, A0A251SQ04, A0A251SQD1, AL7A1, GSTZ1, A0A251TJF3, A0A251UAD8, A0A251UC97, HGO, A0A251VJ25
Tyrosine catabolism, and Choline catabolism: GSTz2, NAATA, A0A251SHM5, A0A251SHV5, A0A251SLV5, AL7A1, GSTZ1, A0A251TJF3, A0A251UAD8, HGO, A0A251VJ25
Tyrosine catabolic process, and Tetrahydrobiopterin metabolic process: A0A251SHV5, A0A251SLV5, A0A251TJF3, A0A251UAD8, HGO, A0A251VJ25
Ascorbate and aldarate metabolism, and Aminopeptidase P: APX4, A0A251RR50, ATHS1, A0A251S1Z7, A0A251S6N7, A0A251S877, APX3, ASOL, A0A251SK22, A0A251SPS0, A0A251SQZ2, A0A251SRQ8, A0A251SYL2, A0A251T1C8, A0A251T2U1, ATAPP1, A0A251T3P2, A0A251T3Z1, MDAR, A0A251T9Q9, ASO, AMPP1, A0A251TF47, A0A251TQJ1, A0A251TTS3, A0A251TXQ0, A0A251TYT7, A0A251TYY8, A0A251U0I5, AMPP1-2, A0A251U9V9, ATMDAR4, A0A251UMZ3, A0A251UQB7, TL29, MDAR6, A0A251VHY2
